Organism: Solanum lycopersicum

Receptors in cell-cell communication lists:
1. K4CHJ1: listed by PlantPhoneDB; from orthologs
2. K4DCZ2: listed by PlantPhoneDB; from orthologs

Ligand: K4DFR5